Organism: Actinopolyspora mzabensis. Proteins placed by automatic annotation (unreviewed entries).

Sub-pathway: 2-hydroxy-3-oxobutyl phosphate from D-ribulose 5-phosphate
Step 1 of 1: 3,4-dihydroxy-2-butanone-4-phosphate synthase (EC 4.1.99.12); GTP cyclohydrolase II (EC 3.5.4.25). Genes: ribBA (SAMN04487820_10517, A0A1G8ZLT3)
  D-ribulose 5-phosphate = (2S)-2-hydroxy-3-oxobutyl phosphate + formate + H(+) [RHEA:18457]
  GTP + 4 H2O = 2,5-diamino-6-hydroxy-4-(5-phosphoribosylamino)-pyrimidine + formate + 2 phosphate + 3 H(+) [RHEA:23704]

Sub-pathway: 5-amino-6-(D-ribitylamino)uracil from GTP
Step 2 of 4: diaminohydroxyphosphoribosylaminopyrimidine deaminase (EC 3.5.4.26); 5-amino-6-(5-phosphoribosylamino)uracil reductase (EC 1.1.1.193). Genes: SAMN04487820_10515 (A0A1G8ZLS1)
  2,5-diamino-6-hydroxy-4-(5-phosphoribosylamino)-pyrimidine + H2O + H(+) = 5-amino-6-(5-phospho-D-ribosylamino)uracil + NH4(+) [RHEA:21868]
  5-amino-6-(5-phospho-D-ribitylamino)uracil + NADP(+) = 5-amino-6-(5-phospho-D-ribosylamino)uracil + NADPH + H(+) [RHEA:17845]

Sub-pathway: riboflavin from 2-hydroxy-3-oxobutyl phosphate and 5-amino-6-(D-ribitylamino)uracil
Step 1 of 2: 6,7-dimethyl-8-ribityllumazine synthase (EC 2.5.1.78). Genes: ribH (SAMN04487820_10518, A0A1G8ZNE6)
  (2S)-2-hydroxy-3-oxobutyl phosphate + 5-amino-6-(D-ribitylamino)uracil = 6,7-dimethyl-8-(1-D-ribityl)lumazine + phosphate + 2 H2O + H(+) [RHEA:26152]

Not placed at a step:
Other members. Genes: SAMN04487820_10227 (A0A1G8WGG8)

Pathway: riboflavin biosynthesis (cofactor biosynthesis) in Actinopolyspora mzabensis.
